A KEGG organism pathway
Organism: Ectothiorhodospiraceae bacterium BW-2 (Prokaryotes > Bacteria > other Gammaproteobacteria > unclassified Ectothiorhodospiraceae)
Genes are placed on KEGG's reference pathway by orthology. The organism may not use every step.
Only part of this genome's gene assignments is listed here.

Reactions
7,8-Dihydroneopterin => 6-(Hydroxymethyl)-7,8-dihydropterin. 7,8-Dihydroneopterin <=> Glycolaldehyde + 6-(Hydroxymethyl)-7,8-dihydropterin (R03504, EC 4.1.2.25). Catalysed by 7,8-dihydroneopterin aldolase/epimerase/oxygenase: folB (D5085_03945).
6-(Hydroxymethyl)-7,8-dihydropterin => 6-Hydroxymethyl-7,8-dihydropterin diphosphate. ATP + 6-(Hydroxymethyl)-7,8-dihydropterin <=> AMP + 6-Hydroxymethyl-7,8-dihydropterin diphosphate (R03503, EC 2.7.6.3). Catalysed by 2-amino-4-hydroxy-6-hydroxymethyldihydropteridine diphosphokinase: folK (D5085_05895), folK (D5085_14275).
6-(Hydroxymethyl)-7,8-dihydropterin => Dihydropteroate. 6-(Hydroxymethyl)-7,8-dihydropterin + 4-Aminobenzoate <=> Dihydropteroate + H2O (R03066, EC 2.5.1.15). Catalysed by dihydropteroate synthase: folP (D5085_12670).
6-Hydroxymethyl-7,8-dihydropterin diphosphate => Dihydropteroate. 6-Hydroxymethyl-7,8-dihydropterin diphosphate + 4-Aminobenzoate <=> Diphosphate + Dihydropteroate (R03067, EC 2.5.1.15). Catalysed by dihydropteroate synthase: folP.
GTP => 2,5-Diamino-6-(5-phospho-D-ribosylamino)pyrimidin-4(3H)-one. GTP + 4 H2O <=> Formate + 2,5-Diamino-6-(5-phospho-D-ribosylamino)pyrimidin-4(3H)-one + 2 Orthophosphate (R00425, EC 3.5.4.25). Catalysed by 3,4-dihydroxy 2-butanone 4-phosphate synthase / GTP cyclohydrolase II: ribB (D5085_05935).
6-Carboxy-5,6,7,8-tetrahydropterin => 7-Carboxy-7-carbaguanine. 6-Carboxy-5,6,7,8-tetrahydropterin <=> 7-Carboxy-7-carbaguanine + Ammonia (R10002, EC 4.3.99.3). Catalysed by 7-carboxy-7-deazaguanine synthase: queE (D5085_08515).
7-Carboxy-7-carbaguanine => 7-Cyano-7-carbaguanine. 2 ATP + Ammonia + 7-Carboxy-7-carbaguanine <=> 2 AMP + 2 Diphosphate + 7-Cyano-7-carbaguanine (R09978, EC 6.3.4.20). Catalysed by 7-cyano-7-deazaguanine synthase: queC (D5085_16615).
7-Cyano-7-carbaguanine => 7-Aminomethyl-7-carbaguanine. 7-Aminomethyl-7-carbaguanine + 2 NADP+ <=> 7-Cyano-7-carbaguanine + 2 NADPH + 2 H+ (R07605, EC 1.7.1.13). Catalysed by 7-cyano-7-deazaguanine reductase: queF (D5085_06030).
GTP => (8S)-3',8-Cyclo-7,8-dihydroguanosine 5'-triphosphate. GTP + S-Adenosyl-L-methionine + Reduced acceptor <=> (8S)-3',8-Cyclo-7,8-dihydroguanosine 5'-triphosphate + 5'-Deoxyadenosine + L-Methionine + Acceptor (R09394, EC 4.1.99.22). Catalysed by GTP 3',8-cyclase: moaA (D5085_00510).
(8S)-3',8-Cyclo-7,8-dihydroguanosine 5'-triphosphate => Precursor Z. (8S)-3',8-Cyclo-7,8-dihydroguanosine 5'-triphosphate + H2O <=> Precursor Z + Diphosphate (R11372, EC 4.6.1.17). Catalysed by cyclic pyranopterin monophosphate synthase: moaC (D5085_01330).
Molybdopterin => Adenylated molybdopterin. ATP + Molybdopterin <=> Diphosphate + Adenylated molybdopterin (R09726, EC 2.7.7.75). Catalysed by molybdopterin adenylyltransferase: moaB (D5085_00460).
7,8-Dihydroneopterin => 7,8-Dihydroxanthopterin. 7,8-Dihydroneopterin + Oxygen <=> 7,8-Dihydroxanthopterin + Formate + Glycolaldehyde (R11037, EC 1.13.11.81). Catalysed by 7,8-dihydroneopterin aldolase/epimerase/oxygenase: folB.
7,8-Dihydroneopterin <=> 7,8-Dihydromonapterin (R11073, EC 5.1.99.8). Catalysed by 7,8-dihydroneopterin aldolase/epimerase/oxygenase: folB.
Chorismate => 4-Amino-4-deoxychorismate. Chorismate + L-Glutamine <=> 4-Amino-4-deoxychorismate + L-Glutamate (R01716, EC 2.6.1.85). Catalysed by para-aminobenzoate synthetase component I: pabB (D5085_05695).

The pathway described above: Folate biosynthesis - Ectothiorhodospiraceae bacterium BW-2
KEGG pathway ebx00790
Class: Metabolism > Metabolism of cofactors and vitamins
